Heparan sulfate biosynthesis in Trichomalopsis sarcophagae

Class: Glycan metabolism. Proteins placed by automatic annotation (unreviewed entries).

Member: protein xylosyltransferase (EC 2.4.2.26). Genes: TSAR_008948 (A0A232FH38)
  L-seryl-[protein] + UDP-alpha-D-xylose = 3-O-(beta-D-xylosyl)-L-seryl-[protein] + UDP + H(+) [RHEA:50192]
Other members. Genes: TSAR_007098 (A0A232FB92)
